EMBL GEMs Nonomuraea coxensis DSM 45129: Membrane Metabolism
Organism: Nonomuraea coxensis DSM 45129
19 reactions and 7 genes.
The model file names no subsystems; reactions are grouped by the subsystem or pathway that their identifiers have in BiGG, VMH, KEGG or MetaCyc, so a group may be only a fragment of its pathway.

1. FASm220
   3 H+ + (S)-Methylmalonyl-CoA + 2 NADPH + Arachidic acid → CO2 + CoA + H2O + 2 NADP+ + Methyl behenic acid  (cytosol)
   Genes: WP_084685585.1

2. FASm240
   3 H+ + (S)-Methylmalonyl-CoA + 2 NADPH + Methyl behenic acid → CO2 + CoA + H2O + 2 NADP+ + Dimethyl lignoceric acid  (cytosol)
   Genes: WP_084685585.1

3. FASm260
   3 H+ + (S)-Methylmalonyl-CoA + 2 NADPH + Dimethyl lignoceric acid → CO2 + CoA + H2O + 2 NADP+ + Tri-methyl hexacosanoate  (cytosol)
   Genes: WP_084685585.1

4. FASm280
   3 H+ + (S)-Methylmalonyl-CoA + 2 NADPH + Tri-methyl hexacosanoate → CO2 + CoA + H2O + 2 NADP+ + Tetra-methyl octacosanoate  (cytosol)
   Genes: WP_084685585.1

5. PDIMAS
   2 H+ + 2 Tetra-methyl octacosanoate + Phthiocerol A → 2 H2O + Phthiocerol dimycocerosate A (Mtb)  (cytosol)
   Genes: WP_020542789.1

6. PPDIMAS
   2 H+ + 2 Tetra-methyl octacosanoate + Phenolphtiocerol → 2 H2O + Phenol phthiocerol dimycocerosate (Mtb)  (cytosol)
   Genes: WP_020542789.1

7. AACPS11
   4-Hydroxybenzoate + Acyl carrier protein + ATP → AMP + Diphosphate + 4-hydroxybenzoyl ACP  (cytosol)

8. FASPHDCA
   24 H+ + 8 Malonyl-[acyl-carrier protein] + 16 NADPH + 4-hydroxybenzoyl ACP → 8 Acyl carrier protein + 8 CO2 + 8 H2O + 16 NADP+ + Phenol palmitic acid ACP  (cytosol)

9. ARACHTA
   Acyl carrier protein + Arachidyl coenzyme A ⇌ CoA + Eicosanoyl-ACP (n-C20:0)  (cytosol)

10. PREPTHS
   14 H+ + 2 Malonyl-CoA + 2 (S)-Methylmalonyl-CoA + 10 NADPH + Eicosanoyl-ACP (n-C20:0) → 2 CO2 + 4 CoA + 5 H2O + 10 NADP+ + Phthiocerol precursor bound ACP  (cytosol)
   Genes: WP_020544921.1 and WP_020546100.1 and WP_084685585.1 and WP_084685846.1

11. PREPHACPH
   H2O + Phthiocerol precursor bound ACP → Acyl carrier protein + H+ + Phthiocerol precursor  (cytosol)
   Genes: WP_020542769.1

12. PREPTTA
   Acyl carrier protein + Phthiocerol precursor bound coenzyme A ⇌ CoA + Phthiocerol precursor bound ACP  (cytosol)

13. FACOALPREPH
   ATP + CoA + Phthiocerol precursor → AMP + Diphosphate + Phthiocerol precursor bound coenzyme A  (cytosol)
   Genes: WP_020543625.1

14. PHTHDLS
   H+ + Phthiocerol precursor → CO2 + Phthiodolone  (cytosol)

15. PHTHS
   S-Adenosyl-L-methionine + NADPH + Phthiodolone → S-Adenosyl-L-homocysteine + NADP+ + Phthiocerol A  (cytosol)

16. PREPTHS2
   14 H+ + 2 Malonyl-CoA + 2 (S)-Methylmalonyl-CoA + 10 NADPH + Phenol palmitic acid ACP → 2 CO2 + 4 CoA + 5 H2O + 10 NADP+ + Phenolic phthiocerol precursor bound ACP  (cytosol)
   Genes: WP_020544921.1 and WP_020546100.1 and WP_084685585.1 and WP_084685846.1

17. PREPPACPH
   H2O + Phenolic phthiocerol precursor bound ACP → Acyl carrier protein + H+ + Phenolic phthiocerol precursor  (cytosol)
   Genes: WP_020542769.1

18. PHTHDLS2
   H+ + Phenolic phthiocerol precursor → CO2 + Phenolic phthiodiolone  (cytosol)

19. PHTHS2
   S-Adenosyl-L-methionine + NADPH + Phenolic phthiodiolone → S-Adenosyl-L-homocysteine + NADP+ + Phenolphtiocerol  (cytosol)

Genes: WP_020543625.1, WP_084685585.1, WP_020542789.1, WP_020542769.1, WP_020544921.1, WP_020546100.1, WP_084685846.1